Organism: Olea europaea
Source: MapMan bin assignment (PLAZA 5.0)

Genes assigned to this bin (2):
- Oeu021989.1
- Oeu041882.1

MapMan bin: Vesicle trafficking > post-Golgi trafficking > vesicle tethering > TRAPP-III-complex-specific components > component TRAPPC11
Identifier: 22.3.4.7.2
Parent bin: Vesicle trafficking > post-Golgi trafficking > vesicle tethering > TRAPP-III-complex-specific components
